Biosynthesis of vancomycin group antibiotics - Streptomyces halobius
KEGG pathway shau01055
Organism: Streptomyces halobius (Prokaryotes > Bacteria > Actinomycetota > Streptomyces)
Projected from a reference pathway through KEGG orthologs, so not all of it need apply to this organism.
Only part of this genome's gene assignments is listed here.
Class: Metabolism > Metabolism of terpenoids and polyketides

Reactions:
- dTDP-glucose => dTDP-4-oxo-6-deoxy-D-glucose. dTDP-glucose <=> dTDP-4-oxo-6-deoxy-D-glucose + H2O (R06513, EC 4.2.1.46). Catalysed by dTDP-glucose 4,6-dehydratase: rfbB (K9S39_40765).
- dTDP-3,4-dioxo-2,6-dideoxy-D-glucose => dTDP-3-amino-2,3,6-trideoxy-4-keto-D-glucose. dTDP-3,4-dioxo-2,6-dideoxy-D-glucose + L-Glutamate <=> dTDP-3-amino-2,3,6-trideoxy-4-keto-D-glucose + 2-Oxoglutarate (R06631, EC 2.6.1.-). Catalysed by dTDP-3-amino-2,3,6-trideoxy-4-keto-D-glucose/dTDP-3-amino-3,4,6-trideoxy-alpha-D-glucose/dTDP-2,6-dideoxy-D-kanosamine transaminase: K9S39_40580.
- 3-(4-Hydroxyphenyl)pyruvate => (S)-4-Hydroxymandelate. 3-(4-Hydroxyphenyl)pyruvate + Oxygen <=> (S)-4-Hydroxymandelate + CO2 (R06632, EC 1.13.11.46). Catalysed by 4-hydroxymandelate synthase: hppD (K9S39_10855).
